# Protein biosynthesis > organelle machinery > mitochondrial ribosome biogenesis > large ribosomal subunit proteome > component mL40

Organism: Marchantia polymorpha
Source: MapMan bin assignment (MapMan store resource 538)

Genes assigned to this bin (1):
- mapoly0007s0267

Identifier: 17.6.1.2.31
Parent bin: Protein biosynthesis > organelle machinery > mitochondrial ribosome biogenesis > large ribosomal subunit proteome
